# Biotin metabolism - Leuconostoc lactis
KEGG pathway llf00780
Organism: Leuconostoc lactis (Prokaryotes > Bacteria > Bacilli > Leuconostoc)
Genes are placed on KEGG's reference pathway by orthology. The organism may not use every step.
Class: Metabolism > Metabolism of cofactors and vitamins

Pimeloyl-ACP biosynthesis, BioC-BioH pathway, malonyl-ACP => pimeloyl-ACP (module M00572, partly present)
1) Malonyl-[acyl-carrier protein] => Malonyl-[acp] methyl ester. Reaction R09543. No gene is listed for this step.
2) Malonyl-[acp] methyl ester => 3-Ketoglutaryl-[acp] methyl ester. Malonyl-[acp] methyl ester + Malonyl-[acyl-carrier protein] <=> 3-Ketoglutaryl-[acp] methyl ester + CO2 + Acyl-carrier protein (R10115, EC 2.3.1.179). Catalysed by 3-oxoacyl-[acyl-carrier-protein] synthase II: BCR17_02600.
3) 3-Ketoglutaryl-[acp] methyl ester => 3-Hydroxyglutaryl-[acp] methyl ester. 3-Ketoglutaryl-[acp] methyl ester + NADPH + H+ <=> 3-Hydroxyglutaryl-[acp] methyl ester + NADP+ (R10116, EC 1.1.1.100). Catalysed by 3-oxoacyl-[acyl-carrier protein] reductase: BCR17_00295, BCR17_02605.
4) 3-Hydroxyglutaryl-[acp] methyl ester => Enoylglutaryl-[acp] methyl ester. 3-Hydroxyglutaryl-[acp] methyl ester <=> Enoylglutaryl-[acp] methyl ester + H2O (R10117, EC 4.2.1.59). Catalysed by 3-hydroxyacyl-[acyl-carrier-protein] dehydratase: BCR17_02590, BCR17_02635.
5) Enoylglutaryl-[acp] methyl ester => Glutaryl-[acp] methyl ester. Reaction R10118. No gene is listed for this step.
6) Glutaryl-[acp] methyl ester => 3-Ketopimeloyl-[acp] methyl ester. Glutaryl-[acp] methyl ester + Malonyl-[acyl-carrier protein] <=> 3-Ketopimeloyl-[acp] methyl ester + CO2 + Acyl-carrier protein (R10119, EC 2.3.1.179). Catalysed by 3-oxoacyl-[acyl-carrier-protein] synthase II: BCR17_02600.
7) 3-Ketopimeloyl-[acp] methyl ester => 3-Hydroxypimeloyl-[acp] methyl ester. 3-Ketopimeloyl-[acp] methyl ester + NADPH + H+ <=> 3-Hydroxypimeloyl-[acp] methyl ester + NADP+ (R10120, EC 1.1.1.100). Catalysed by 3-oxoacyl-[acyl-carrier protein] reductase: BCR17_00295, BCR17_02605.
8) 3-Hydroxypimeloyl-[acp] methyl ester => Enoylpimeloyl-[acp] methyl ester. 3-Hydroxypimeloyl-[acp] methyl ester <=> Enoylpimeloyl-[acp] methyl ester + H2O (R10121, EC 4.2.1.59). Catalysed by 3-hydroxyacyl-[acyl-carrier-protein] dehydratase: BCR17_02590, BCR17_02635.
9) Enoylpimeloyl-[acp] methyl ester => Pimeloyl-[acyl-carrier protein] methyl ester. Reaction R10122. No gene is listed for this step.
10) Pimeloyl-[acyl-carrier protein] methyl ester => Pimeloyl-[acyl-carrier protein]. Reaction R09725. No gene is listed for this step.

Further reactions
* Biotin => Biotinyl-5'-AMP. ATP + Biotin <=> Diphosphate + Biotinyl-5'-AMP (R01074, EC 6.3.4.15). Catalysed by BirA family transcriptional regulator, biotin operon repressor / biotin---[acetyl-CoA-carboxylase] ligase: BCR17_03530, BCR17_05900.
* Biotinyl-5'-AMP => Holo-[carboxylase]. Biotinyl-5'-AMP + Apo-[carboxylase] <=> AMP + Holo-[carboxylase] (R05145, EC 6.3.4.15). Catalysed by BirA family transcriptional regulator, biotin operon repressor / biotin---[acetyl-CoA-carboxylase] ligase: BCR17_03530, BCR17_05900.
